Organism: Oropetium thomaeum
Source: MapMan bin assignment (PLAZA 5.0)

Genes assigned to this bin (6):
Ot_Chr1_g04598, Ot_Chr1_g18395, Ot_Chr2_g26205, Ot_Chr2_gn32571, Ot_Chr9_g02211, Ot_Chr9_g13799

MapMan bin: Cell wall organisation > lignin > monolignol biosynthesis > cinnamoyl-CoA reductase (CCR)
Identifier: 21.6.1.5
Parent bin: Cell wall organisation > lignin > monolignol biosynthesis
